Organism: Onychostoma macrolepis. Proteins placed by automatic annotation (unreviewed entries).

Sub-pathway: (R)-mevalonate from acetyl-CoA
Step 2 of 3: hydroxymethylglutaryl-CoA synthase (EC 2.3.3.10). Genes: G5714_010641 (A0A7J6CPZ1)
  acetoacetyl-CoA + acetyl-CoA + H2O = (3S)-3-hydroxy-3-methylglutaryl-CoA + CoA + H(+) [RHEA:10188]
Step 3 of 3: hydroxymethylglutaryl-CoA reductase (NADPH) (EC 1.1.1.34). Genes: G5714_020996 (A0A7J6BVF0), G5714_005502 (A0A7J6D174)
  (R)-mevalonate + 2 NADP(+) + CoA = (3S)-3-hydroxy-3-methylglutaryl-CoA + 2 NADPH + 2 H(+) [RHEA:15989]

Pathway: (R)-mevalonate biosynthesis (metabolic intermediate biosynthesis) in Onychostoma macrolepis.
